# Sulfur metabolism - Castellaniella defragrans
KEGG pathway cdn00920
Organism: Castellaniella defragrans (Prokaryotes > Bacteria > Betaproteobacteria > Castellaniella)
The steps and any description are KEGG's general ones. This genome's genes are matched to them by orthology.
Class: Metabolism > Energy metabolism

Sulfur is an essential element for life and the metabolism of organic sulfur compounds plays an important role in the global sulfur cycle. Sulfur occurs in various oxidation states ranging from +6 in sulfate to -2 in sulfide (H2S). Sulfate reduction can occur in both an energy consuming assimilatory pathway and an energy producing dissimilatory pathway. The assimilatory pathway, which is found in a wide range of organisms, produces reduced sulfur compounds for the biosynthesis of S-containing amino acids and does not lead to direct excretion of sulfide. In the dissimilatory pathway, which is restricted to obligatory anaerobic bacterial and archaeal lineages, sulfate (or sulfur) is the terminal electron acceptor of the respiratory chain producing large quantities of inorganic sulfide. Both pathways start from the activation of sulfate by reaction with ATP to form adenylyl sulfate (APS). In the assimilatory pathway APS is converted to 3'-phosphoadenylyl sulfate (PAPS) and then reduced to sulfite, and sulfite is further reduced to sulfide by the assimilatory sulfite reductase. In the dissimilatory pathway APS is directly reduced to sulfite, and sulfite is further reduced to sulfide by the dissimilatory sulfite reductase. The capacity for oxidation of sulfur is quite widespread among bacteria and archaea, comprising phototrophs and chemolithoautotrophs. The SOX (sulfur-oxidation) system is a well-known sulfur oxidation pathway and is found in both photosynthetic and non-photosynthetic sulfur-oxidizing bacteria. Green sulfur bacteria and purple sulfur bacteria carry out anoxygenic photosynthesis with reduced sulfur compounds such as sulfide and elemental sulfur, as well as thiosulfate (in some species with the SOX system), as the electron donor for photoautotrophic growth. In some chemolithoautotrophic sulfur oxidizers (such as Thiobacillus denitrificans), it has been suggested that dissimilatory sulfur reduction enzymes operate in the reverse direction, forming a sulfur oxidation pathway from sulfite to APS and then to sulfate.

Assimilatory sulfate reduction, sulfate => H2S (module M00176, partly present):
Step 1: Sulfate <=> Adenylyl sulfate. ATP + Sulfate <=> Diphosphate + Adenylyl sulfate (R00529, EC 2.7.7.4). Catalysed by sulfate adenylyltransferase subunit 1: BN940_03101; sulfate adenylyltransferase subunit 2: BN940_03096.
Step 2: Adenylyl sulfate => 3'-Phosphoadenylyl sulfate. Reaction R00509. No gene is listed for this step.
Step 3: 3'-Phosphoadenylyl sulfate => Sulfite. Thioredoxin + 3'-Phosphoadenylyl sulfate <=> Thioredoxin disulfide + Sulfite + Adenosine 3',5'-bisphosphate (R02021, EC 1.8.4.8). Catalysed by phosphoadenosine phosphosulfate reductase: BN940_03091.
Step 4: Sulfite <=> Hydrogen sulfide. Hydrogen sulfide + 3 NADP+ + 3 H2O <=> Sulfite + 3 NADPH + 3 H+ (R00858, EC 1.8.1.2). Catalysed by sulfite reductase (NADPH) flavoprotein alpha-component: BN940_04696, BN940_12931; sulfite reductase (NADPH) hemoprotein beta-component: BN940_04691.

Dimethylsulfoniopropionate (DMSP) degradation, demethylation pathway, DMSP => methanethiol (module M00990, partly present):
Step 1: S,S-Dimethyl-beta-propiothetin => 3-(Methylthio)propanoate. Reaction R10333. No gene is listed for this step.
Step 2: 3-(Methylthio)propanoate => 3-(Methylthio)propanoyl-CoA. ATP + 3-(Methylthio)propanoate + CoA <=> AMP + Diphosphate + 3-(Methylthio)propanoyl-CoA (R10820, EC 6.2.1.44). Catalysed by 3-(methylthio)propionyl---CoA ligase: BN940_08691.
Step 3: 3-(Methylthio)propanoyl-CoA => 3-(Methylthio)acryloyl-CoA. 3-(Methylthio)propanoyl-CoA + Acceptor <=> 3-(Methylthio)acryloyl-CoA + Reduced acceptor (R11130, EC 1.3.99.41). Catalysed by 3-(methylsulfanyl)propanoyl-CoA dehydrogenase: BN940_07241, BN940_14641.
Step 4: 3-(Methylthio)acryloyl-CoA => Methanethiol + Acetaldehyde. Reaction R10936. No gene is listed for this step.

Further reactions:
L-Serine => O-Acetyl-L-serine. L-Serine + Acetyl-CoA <=> O-Acetyl-L-serine + CoA (R00586, EC 2.3.1.30). Catalysed by serine O-acetyltransferase: BN940_04836.
Sulfate <=> Adenylyl sulfate. ADP + Sulfate <=> Orthophosphate + Adenylyl sulfate (R00530, EC 2.7.7.5). Catalysed by sulfate adenylyltransferase (ADP) / ATP adenylyltransferase: BN940_04911.
Hydrogen sulfide => Polysulfide. n Hydrogen sulfide + n Quinone <=> Polysulfide + n Hydroquinone (R10152, EC 1.8.5.4). Catalysed by sulfide:quinone oxidoreductase: BN940_08286, BN940_08296, BN940_10086.
Thiosulfate => Sulfite. Thiosulfate + Cyanide ion <=> Sulfite + Thiocyanate (R01931, EC 2.8.1.1). Catalysed by thiosulfate/3-mercaptopyruvate sulfurtransferase: BN940_08271, BN940_12631.
L-Homoserine => O-Succinyl-L-homoserine. Succinyl-CoA + L-Homoserine <=> CoA + O-Succinyl-L-homoserine (R01777, EC 2.3.1.46). Catalysed by homoserine O-acetyltransferase/O-succinyltransferase: BN940_18016.

Other genes on the map:
BN940_10066: Sulfate and thiosulfate binding protein CysP [K23163]
BN940_10061: Sulfate transport system permease protein CysT [K02046]
BN940_10056: Sulfate transport system permease protein CysW [K02047]
BN940_10051: Sulfate and thiosulfate import ATP-binding protein CysA [K02045; EC 7.3.2.3]
BN940_04391: Hydroxymethylpyrimidine ABC transporter, substrate-binding component [K15553]
BN940_04401: Alkanesulfonates transport system permease protein [K15554]
BN940_04396: ABC-type nitrate/sulfonate/bicarbonate transport system, ATPase component [K15555; EC 7.6.2.14]

Modules complete in this genome:
Cysteine biosynthesis, serine => cysteine (M00021)
